Coenzyme metabolism > iron-sulfur cluster assembly machinery > plastidial SUF system > assembly phase > SUF-BCD scaffold complex > component SUF-B
Cucumis sativus L., MapMan bin assignment (PLAZA 5.0)

Identifier: 7.11.1.1.1.1
Parent bin: Coenzyme metabolism > iron-sulfur cluster assembly machinery > plastidial SUF system > assembly phase > SUF-BCD scaffold complex

Genes assigned to this bin (1):
- CsaV3_1G010840
